Isoleucine, leucine, valine biosynthesis in Rippkaea orientalis PCC 8801

Genome GCF_000021805.1 (Cyanobacteriota); 9 of 11 orthologous groups present.

- IlvB, Acetolactate synthase large subunit (COG0028; EC 2.2.1.6): PCC8801_RS04425 (WP_012594254.1, 619 aa), PCC8801_RS09295 (WP_012595216.1, 564 aa), PCC8801_RS20360 (WP_015785148.1, 550 aa)
  2 pyruvate + H(+) = (2S)-2-acetolactate + CO2
- IlvH, Acetolactate synthase small subunit (COG0440; EC 2.2.1.6): PCC8801_RS12005 (WP_012595734.1, 172 aa)
  2 pyruvate + H(+) = (2S)-2-acetolactate + CO2
- IlvC, Ketol-acid reductoisomerase (COG0059; EC 1.1.1.86): PCC8801_RS04855 (WP_012594342.1, 331 aa)
  (1) (2R)-2,3-dihydroxy-3-methylbutanoate + NADP(+) = (2S)-2-acetolactate + NADPH + H(+). (2) (2R,3R)-2,3-dihydroxy-3-methylpentanoate + NADP(+) = (S)-2-ethyl-2-hydroxy-3-oxobutanoate + NADPH + H(+)
- IlvD, Dihydroxyacid dehydratase (COG0129; EC 4.2.1.9): PCC8801_RS15255 (WP_012596363.1, 561 aa)
  (2R)-2,3-dihydroxy-3-methylbutanoate = 3-methyl-2-oxobutanoate + H2O
- LeuA, Isopropylmalate synthase (COG0119; EC 2.3.3.13): PCC8801_RS02230 (WP_012593822.1, 543 aa), PCC8801_RS04080 (WP_012594190.1, 536 aa), PCC8801_RS08645 (WP_012595095.1, 377 aa)
  3-methyl-2-oxobutanoate + acetyl-CoA + H2O = (2S)-2-isopropylmalate + CoA + H(+)
- LeuC, 3-isopropylmalate dehydratase large subunit (COG0065; EC 4.2.1.33): PCC8801_RS01080 (WP_012593597.1, 468 aa)
  (2R,3S)-3-isopropylmalate = (2S)-2-isopropylmalate
- LeuD, 3-isopropylmalate dehydratase small subunit (COG0066; EC 4.2.1.33): PCC8801_RS18365 (WP_012596970.1, 197 aa)
  (2R,3S)-3-isopropylmalate = (2S)-2-isopropylmalate
- IlvE, Branched-chain amino acid aminotransferase (COG0115; EC 2.6.1.42): PCC8801_RS13660 (WP_012596068.1, 304 aa), PCC8801_RS21020 (WP_015957369.1, 269 aa)
  L-leucine + 2-oxoglutarate = 4-methyl-2-oxopentanoate + L-glutamate
- AspB, Alanine aminotransferase (COG0436; EC 2.6.1.2): PCC8801_RS02440 (WP_012593863.1, 411 aa), PCC8801_RS05840 (WP_012594537.1, 388 aa), PCC8801_RS10925 (WP_012595531.1, 394 aa), PCC8801_RS11365 (WP_012595615.1, 388 aa), PCC8801_RS18880 (WP_012597075.1, 392 aa)
  L-alanine + 2-oxoglutarate = pyruvate + L-glutamate
Not found in this genome: IlvA (COG1171), TyrB (COG1448)
